One subsystem of AGORA2 Streptococcus timonensis CSUR P2915, a genome-scale metabolic model of Streptococcus timonensis CSUR P2915, version 2.01: 4 reactions and 3 genes.

1. Dimethylallyltranstransferase, EC 2.5.1.1
   Dimethylallyl diphosphate + Isopentenyl diphosphate → Geranyl diphosphate + Diphosphate  (cytosol)

2. Geranyltranstransferase, EC 2.5.1.10
   Geranyl diphosphate + Isopentenyl diphosphate → Farnesyl diphosphate + Diphosphate  (cytosol)
   Genes: BQ2679_RS07640

3. Farnesyltranstransferase (Trans, Trans, Cis-Geranylgeranyl Diphosphate-Generating), EC 2.5.1.-
   Farnesyl diphosphate + Isopentenyl diphosphate → Diphosphate + trans,trans,cis-Geranylgeranyl diphosphate  (cytosol)
   Genes: BQ2679_RS01730

4. (R)-Mevalonate:NADP+ Oxidoreductase (Coa Acylating), EC 1.1.1.34
   CoA + (R)-mevalonate + 2 NADP+ ⇌ 2 H+ + Hydroxymethylglutaryl-CoA + 2 NADPH  (cytosol)
   Genes: BQ2679_RS10085

Subsystem: Cholesterol metabolism